Pathway: C5-Branched dibasic acid metabolism - Eubacterium maltosivorans
KEGG pathway emt00660
Organism: Eubacterium maltosivorans (Prokaryotes > Bacteria > Clostridia > Eubacterium)
The steps and any description are KEGG's general ones. This genome's genes are matched to them by orthology.
Class: Metabolism > Carbohydrate metabolism

[Reactions]
D-erythro-3-Methylmalate <=> 2-Oxobutanoate. 2-Oxobutanoate + CO2 + NADH + H+ <=> D-erythro-3-Methylmalate + NAD+ (R00994, EC 1.1.1.85). Catalysed by 3-isopropylmalate dehydrogenase: leuB (CPZ25_006025).
Pyruvate => (S)-2-Acetolactate. (S)-2-Acetolactate + CO2 <=> 2 Pyruvate (R00226, EC 2.2.1.6). Catalysed by acetolactate synthase I/II/III large subunit: ilvB (CPZ25_003035), ilvB (CPZ25_006015), ilvB (CPZ25_006615); acetolactate synthase I/III small subunit: CPZ25_006610.
(S)-2-Acetolactate => (R)-Acetoin. (S)-2-Acetolactate <=> (R)-Acetoin + CO2 (R02948, EC 4.1.1.5). Catalysed by acetolactate decarboxylase: CPZ25_018455.

[Compounds on the reference map, across all species]
Pyruvate; Acetyl-CoA; L-Glutamate; 2-Oxoglutarate; Acetate; Glyoxylate; Propanoyl-CoA; 2-Oxobutanoate; cis-Aconitate; Itaconate; Itaconyl-CoA; 4-Methylene-L-glutamate; (R)-Acetoin; (3S)-Citramalyl-CoA; 4-Methylene-L-glutamine; Mesaconate; 2-Methylmaleate; trans-Aconitate; (R)-2-Methylmalate; (S)-2-Methylmalate; 2-Hydroxyglutarate; Propanoyl phosphate; L-threo-3-Methylaspartate; (S)-2-Acetolactate; L-erythro-3-Methylmalyl-CoA; 2-Methylfumaryl-CoA; L-threo-3-Methylmalate; Methyloxaloacetate; D-threo-3-Methylmalate; D-erythro-3-Methylmalate; Parapyruvate; 4-Hydroxy-4-methylglutamate; 4-Methylene-2-oxoglutarate; 4-Methyl-L-glutamate; 2-Hydroxyparaconate

[Related pathways]
Glycolysis / Gluconeogenesis; Citrate cycle (TCA cycle); Alanine, aspartate and glutamate metabolism; Valine, leucine and isoleucine biosynthesis; Pyruvate metabolism; Propanoate metabolism; Nicotinate and nicotinamide metabolism
